Organism: Cupriavidus necator H16. Proteins placed by automatic annotation (unreviewed entries).

Sub-pathway: 2,5-dioxopentanoate from D-glucarate
Step 1 of 2: glucarate dehydratase (EC 4.2.1.40). Genes: H16_B0127 (Q0K4Z1)
  D-glucarate = 5-dehydro-4-deoxy-D-glucarate + H2O [RHEA:14573]
Step 2 of 2: 5-dehydro-4-deoxyglucarate dehydratase (EC 4.2.1.41). Genes: H16_B0131 (Q0K4Y7)
  5-dehydro-4-deoxy-D-glucarate + H(+) = 2,5-dioxopentanoate + CO2 + H2O [RHEA:24608]

Pathway: D-glucarate degradation (carbohydrate acid metabolism) in Cupriavidus necator H16.
